Organism: Lotus japonicus
Source: MapMan bin assignment (PLAZA 5.0)

Genes assigned to this bin (1):
- LjContig00272g0020991

MapMan bin: Protein modification > phosphorylation > protein serine/threonine phosphatase superfamily > PPP Fe-Zn-dependent phosphatase families > PP4-class phosphatase complex > catalytic component PP4c
Identifier: 18.4.25.1.3.1
Parent bin: Protein modification > phosphorylation > protein serine/threonine phosphatase superfamily > PPP Fe-Zn-dependent phosphatase families > PP4-class phosphatase complex
